MapMan bin: Polyamine metabolism > cadaverine biosynthesis > lysine decarboxylase
Species: Olea europaea
Database: MapMan bin assignment (PLAZA 5.0)
Identifier: 8.3.1
Parent bin: Polyamine metabolism > cadaverine biosynthesis

Genes assigned to this bin (1):
- Oeu028831.1
